Ribosome - Colletotrichum higginsianum
KEGG pathway chig03010
Organism: Colletotrichum higginsianum (Eukaryotes > Fungi > Ascomycetes > Sordariomycetes)
Derived from the reference map by orthology, which does not show that the pathway is active here.
Only part of this genome's gene assignments is listed here.
Class: Genetic Information Processing > Translation

[Genes]
CH63R_10094: KOW domain-containing protein [K02895]
CH63R_10884: Ribosomal protein L30 [K02907]
CH63R_05993: 50S ribosomal protein L31e [K02910]
CH63R_08093: Ribosomal protein L33 [K02913]
CH63R_06193: Ribosomal protein [K02919]
CH63R_04037: 60S ribosomal protein L38 [K02923]
CH63R_04549: Ubiquitin fusion protein [K02927]
CH63R_09369: ribosomal L18p/L5e family protein [K02932]
CH63R_05945: 40S ribosomal protein S11 [K02949]
CH63R_13591: Ribosomal protein S12 [K02950]
CH63R_00895: 40S ribosomal protein S13 [K02953]
CH63R_07014: Ribosomal protein S16 [K02959]
CH63R_10969: 37S ribosomal protein S19 [K02965]
CH63R_02025: Ribosomal protein S19e [K02966]
CH63R_00456: Ribosomal protein S28e [K02979]
CH63R_02794: 40S ribosomal protein S3 [K02985]
CH63R_10919: 40S ribosomal protein S0 [K02998]
CH63R_09446: WD domain-containing protein [K14753]
CH63R_01247: Peptidyl-tRNA hydrolase domain-containing protein [K15033; EC 3.1.1.29]
CH63R_09347: 37s ribosomal protein [K17413]
CH63R_13488: hypothetical protein [K17415]
